IMP biosynthesis via de novo pathway in Rothia mucilaginosa DY-18

Class: Purine metabolism. Proteins placed by automatic annotation (unreviewed entries).

Sub-pathway: IMP from 5-formamido-1-(5-phospho-D-ribosyl)imidazole-4-carboxamide
Step 1 of 1: IMP cyclohydrolase (EC 3.5.4.10); phosphoribosylaminoimidazolecarboxamide formyltransferase (EC 2.1.2.3). Genes: purH (RMDY18_16610, D2NPC5)
  IMP + H2O = 5-formamido-1-(5-phospho-D-ribosyl)imidazole-4-carboxamide [RHEA:18445]
  (6R)-10-formyltetrahydrofolate + 5-amino-1-(5-phospho-beta-D-ribosyl)imidazole-4-carboxamide = 5-formamido-1-(5-phospho-D-ribosyl)imidazole-4-carboxamide + (6S)-5,6,7,8-tetrahydrofolate [RHEA:22192]

Sub-pathway: N(1)-(5-phospho-D-ribosyl)glycinamide from 5-phospho-alpha-D-ribose 1-diphosphate
Step 1 of 2: amidophosphoribosyltransferase (EC 2.4.2.14). Genes: purF (RMDY18_02950, D2NR51)
  5-phospho-beta-D-ribosylamine + L-glutamate + diphosphate = 5-phospho-alpha-D-ribose 1-diphosphate + L-glutamine + H2O [RHEA:14905]
Step 2 of 2: phosphoribosylamine--glycine ligase (EC 6.3.4.13). Genes: purD (RMDY18_02990, D2NR55)
  5-phospho-beta-D-ribosylamine + glycine + ATP = N(1)-(5-phospho-beta-D-ribosyl)glycinamide + ADP + phosphate + H(+) [RHEA:17453]

Sub-pathway: N(2)-formyl-N(1)-(5-phospho-D-ribosyl)glycinamide from N(1)-(5-phospho-D-ribosyl)glycinamide (10-formyl THF route)
Step 1 of 1: phosphoribosylglycinamide formyltransferase 1 (EC 2.1.2.2). Genes: purN (RMDY18_16620, D2NPC6)
  N(1)-(5-phospho-beta-D-ribosyl)glycinamide + (6R)-10-formyltetrahydrofolate = N(2)-formyl-N(1)-(5-phospho-beta-D-ribosyl)glycinamide + (6S)-5,6,7,8-tetrahydrofolate + H(+) [RHEA:15053]

Sub-pathway: 5-amino-1-(5-phospho-D-ribosyl)imidazole from N(2)-formyl-N(1)-(5-phospho-D-ribosyl)glycinamide
Step 1 of 2: phosphoribosylformylglycinamidine synthase (EC 6.3.5.3). Genes: purS (RMDY18_17760, D2NPP0), purL (RMDY18_17790, D2NPP3)
  N(2)-formyl-N(1)-(5-phospho-beta-D-ribosyl)glycinamide + L-glutamine + ATP + H2O = 2-formamido-N(1)-(5-O-phospho-beta-D-ribosyl)acetamidine + L-glutamate + ADP + phosphate + H(+) [RHEA:17129]
Step 1 of 2: phosphoribosylformylglycinamidine synthase (EC 6.3.5.3); glutaminase (EC 3.5.1.2). Genes: purQ (RMDY18_17770, D2NPP1)
  N(2)-formyl-N(1)-(5-phospho-beta-D-ribosyl)glycinamide + L-glutamine + ATP + H2O = 2-formamido-N(1)-(5-O-phospho-beta-D-ribosyl)acetamidine + L-glutamate + ADP + phosphate + H(+) [RHEA:17129]
  L-glutamine + H2O = L-glutamate + NH4(+) [RHEA:15889]
Step 2 of 2: phosphoribosylformylglycinamidine cyclo-ligase (EC 6.3.3.1). Genes: purM (RMDY18_02940, D2NR50)
  2-formamido-N(1)-(5-O-phospho-beta-D-ribosyl)acetamidine + ATP = 5-amino-1-(5-phospho-beta-D-ribosyl)imidazole + ADP + phosphate + H(+) [RHEA:23032]

Sub-pathway: 5-amino-1-(5-phospho-D-ribosyl)imidazole-4-carboxylate from 5-amino-1-(5-phospho-D-ribosyl)imidazole (N5-CAIR route)
Step 1 of 2: 5-(carboxyamino)imidazole ribonucleotide synthase (EC 6.3.4.18). Genes: purK (RMDY18_16090, D2NP73)
  5-amino-1-(5-phospho-beta-D-ribosyl)imidazole + hydrogencarbonate + ATP = 5-carboxyamino-1-(5-phospho-D-ribosyl)imidazole + ADP + phosphate + 2 H(+) [RHEA:19317]
Step 2 of 2: 5-(carboxyamino)imidazole ribonucleotide mutase (EC 5.4.99.18). Genes: purE (RMDY18_16100, D2NP74)
  5-carboxyamino-1-(5-phospho-D-ribosyl)imidazole + H(+) = 5-amino-1-(5-phospho-D-ribosyl)imidazole-4-carboxylate [RHEA:13193]

Sub-pathway: 5-amino-1-(5-phospho-D-ribosyl)imidazole-4-carboxamide from 5-amino-1-(5-phospho-D-ribosyl)imidazole-4-carboxylate
Step 1 of 2: phosphoribosylaminoimidazolesuccinocarboxamide synthase (EC 6.3.2.6). Genes: purC (RMDY18_03000, D2NR56)
  5-amino-1-(5-phospho-D-ribosyl)imidazole-4-carboxylate + L-aspartate + ATP = (2S)-2-[5-amino-1-(5-phospho-beta-D-ribosyl)imidazole-4-carboxamido]succinate + ADP + phosphate + 2 H(+) [RHEA:22628]
Step 2 of 2: adenylosuccinate lyase (EC 4.3.2.2). Genes: RMDY18_02120 (D2NQW8)
  (2S)-2-[5-amino-1-(5-phospho-beta-D-ribosyl)imidazole-4-carboxamido]succinate = 5-amino-1-(5-phospho-beta-D-ribosyl)imidazole-4-carboxamide + fumarate [RHEA:23920]
  N(6)-(1,2-dicarboxyethyl)-AMP = fumarate + AMP [RHEA:16853]
